Organism: Arcobacter arenosus. Proteins placed by automatic annotation (unreviewed entries).

Sub-pathway: 1-deoxy-D-xylulose 5-phosphate from D-glyceraldehyde 3-phosphate and pyruvate
Step 1 of 1: 1-deoxy-D-xylulose-5-phosphate synthase (EC 2.2.1.7). Genes: dxs (FDK22_06995, A0A5R8Y3M8)
  D-glyceraldehyde 3-phosphate + pyruvate + H(+) = 1-deoxy-D-xylulose 5-phosphate + CO2 [RHEA:12605]

Pathway: 1-deoxy-D-xylulose 5-phosphate biosynthesis (metabolic intermediate biosynthesis) in Arcobacter arenosus.
